One subsystem of AGORA2 Bifidobacterium pullorum LMG 21816, a genome-scale metabolic model of Bifidobacterium pullorum LMG 21816, version 2.01: 9 reactions and 7 genes.

1. NAD Kinase, EC 2.7.1.23
   ATP + Nicotinamide adenine dinucleotide -> ADP + proton + Nicotinamide adenine dinucleotide phosphate  (cytosol)
   Genes: BPULL_RS03285

2. NAD kinase (dTTP), EC 2.7.1.23
   dTTP + Nicotinamide adenine dinucleotide -> dTDP + proton + Nicotinamide adenine dinucleotide phosphate  (cytosol)
   Genes: BPULL_RS03285

3. NAD(P) transhydrogenase (B-specific), EC 1.6.1.1
   Nicotinamide adenine dinucleotide + Nicotinamide adenine dinucleotide phosphate - reduced <-> Nicotinamide adenine dinucleotide - reduced + Nicotinamide adenine dinucleotide phosphate  (cytosol)
   Genes: (BPULL_RS01725 or BPULL_RS01720) or BPULL_RS01730

4. NAD(P) transhydrogenase, EC 1.6.1.1
   2 proton [extracellular space] + Nicotinamide adenine dinucleotide - reduced [cytosol] + Nicotinamide adenine dinucleotide phosphate [cytosol] -> 2 proton [cytosol] + Nicotinamide adenine dinucleotide [cytosol] + Nicotinamide adenine dinucleotide phosphate - reduced [cytosol]
   Genes: BPULL_RS01730 and (BPULL_RS01725 or BPULL_RS01720)

5. NAD synthase (nh3), EC 6.3.1.5, 6.3.5.1
   ATP + Deamino-NAD+ + Ammonium -> AMP + proton + Nicotinamide adenine dinucleotide + Diphosphate  (cytosol)
   Genes: BPULL_RS00845

6. NAD Synthase (Glutamine-Hydrolysing), EC 6.3.5.1
   ATP + Deamino-NAD+ + L-glutamine + Water -> AMP + L-glutamate + proton + Nicotinamide adenine dinucleotide + Diphosphate  (cytosol)
   Genes: BPULL_RS00845

7. NAPRTase, EC 2.4.2.11
   proton + Nicotinate + 5-Phospho-alpha-D-ribose 1-diphosphate -> Nicotinate D-ribonucleotide + Diphosphate  (cytosol)
   Genes: BPULL_RS07165

8. Nicotinate-Nucleotide Adenylyltransferase, EC 2.7.7.1, 2.7.7.18
   ATP + proton + Nicotinate D-ribonucleotide -> Deamino-NAD+ + Diphosphate  (cytosol)
   Genes: BPULL_RS03335

9. Nicotinate-nucleotide dimethylbenzimidazole phosphoribosyltransferase, EC 2.4.2.21
   5,6-Dimethylbenzimidazole + Nicotinate D-ribonucleotide -> N1-(5-Phospho-alpha-D-ribosyl)-5,6-dimethylbenzimidazole + proton + Nicotinate  (cytosol)

Subsystem: NAD metabolism